One subsystem of EMBL GEMs Micromonospora avicenniae DSM 45758, a genome-scale metabolic model of Micromonospora avicenniae DSM 45758: 3 reactions and 1 gene.
The model file names no subsystems; reactions are grouped by the subsystem or pathway that their identifiers have in BiGG, VMH, KEGG or MetaCyc, so a group may be only a fragment of its pathway.

1. Fatty acid synthase  n C140, EC 2.3.1.85
   Dodecanoate (n-C12:0) + 3 H+ + Malonyl-CoA + 2 NADPH -> CO2 + CoA + H2O + 2 NADP+ + Tetradecanoate (n-C14:0)  (cytosol)
   Genes: WP_076474002.1

2. PLIPA1E160, EC 3.1.1.32
   H2O + Phosphatidylethanolamine (dihexadecanoyl, n-C16:0) -> 2-Acyl-sn-glycero-3-phosphoethanolamine (n-C16:0) + H+ + Hexadecanoate (n-C16:0)  (cytosol)

3. PLIPA1E180, EC 3.1.1.32
   H2O + Phosphatidylethanolamine (dioctadecanoyl, n-C18:0) -> 2-Acyl-sn-glycero-3-phosphoethanolamine (n-C18:0) + H+ + Octadecanoate (n-C18:0)  (cytosol)

Subsystem: Fatty Acid Metabolism